A KEGG organism pathway
Organism: Vibrio campbellii ATCC BAA-1116 (Prokaryotes > Bacteria > other Gammaproteobacteria > Vibrio)
The steps and any description are KEGG's general ones. This genome's genes are matched to them by orthology.

## Reactions
3-Oxopropanoate => Acetyl-CoA. 3-Oxopropanoate + CoA + NAD+ <=> Acetyl-CoA + CO2 + NADH + H+ (R00705, EC 1.2.1.18, 1.2.1.27). Catalysed by malonate-semialdehyde dehydrogenase (acetylating) / methylmalonate-semialdehyde dehydrogenase: M892_24060.
3-Oxopropanoate => Acetyl-CoA. 3-Oxopropanoate + CoA + NADP+ <=> Acetyl-CoA + CO2 + NADPH + H+ (R00706, EC 1.2.1.18). Catalysed by malonate-semialdehyde dehydrogenase (acetylating) / methylmalonate-semialdehyde dehydrogenase: M892_24060.
Glycerone phosphate => D-Glyceraldehyde 3-phosphate. D-Glyceraldehyde 3-phosphate <=> Glycerone phosphate (R01015, EC 5.3.1.1). Catalysed by triosephosphate isomerase (TIM): M892_09305.

The pathway described above: Inositol phosphate metabolism - Vibrio campbellii ATCC BAA-1116
KEGG pathway vca00562
Class: Metabolism > Carbohydrate metabolism
